Organism: Musa balbisiana
Source: MbalbisianaCyc enzyme list, placed on PMN pathways by enzyme name (computationally predicted pathway/genome database)

Reaction steps:
1. L-aspartate + dioxygen => H+ + 2-iminosuccinate + hydrogen peroxide (EC 1.4.3.16)
   enzyme: L-aspartate oxidase, encoded by ITC1587_BCHR10_G30692
2. 2-iminosuccinate + glycerone phosphate => quinolinate + 2 H2O + phosphate (EC 2.5.1.72)
   enzyme: quinolinate synthase, encoded by ITC1587_BCHR3_G07008, ITC1587_BCHR3_G07009, ITC1587_BCHR8_G24537
3. 5-phospho-α-D-ribose 1-diphosphate + quinolinate + 2 H+ => β-nicotinate D-ribonucleotide + diphosphate + CO2 (EC 2.4.2.19)
   enzyme: quinolinate phosphoribosyltransferase (decarboxylating), encoded by ITC1587_BCHR4_G09444
4. β-nicotinate D-ribonucleotide + ATP + H+ => nicotinate adenine dinucleotide + diphosphate (EC 2.7.7.18)
   enzyme: nicotinate-mononucleotide adenylyltransferase, encoded by ITC1587_BCHR1_G00914
5. ammonium + ATP + nicotinate adenine dinucleotide => H+ + AMP + diphosphate + NAD+ (EC 6.3.1.5)
   no enzyme is linked to this step in the database
6. ATP + nicotinate adenine dinucleotide + L-glutamine + H2O => H+ + L-glutamate + AMP + diphosphate + NAD+ (EC 6.3.5.1)
   enzyme: NAD+ synthetase, glutamine dependent, encoded by ITC1587_BCHR2_G03621, ITC1587_BCHR2_G03622
   follows step 4

Genes (8): ITC1587_BCHR10_G30692, ITC1587_BCHR3_G07008, ITC1587_BCHR3_G07009, ITC1587_BCHR8_G24537, ITC1587_BCHR4_G09444, ITC1587_BCHR1_G00914, ITC1587_BCHR2_G03621, ITC1587_BCHR2_G03622

This is the pathway NAD de novo biosynthesis I (from aspartate)

Identifier: PYRIDNUCSYN-PWY
Synonyms: nicotinamide adenine dinucleotide biosynthesis
Pathway class: NAD Biosynthesis
Evidence in the reference record: experimental

Summary (from the reference record of this pathway):
General background Nicotinamide adenine dinucleotide (NAD) and its phosphorylated derivative, nicotinamide adenine dinucleotide phosphate (NADP) are two of the most important coenzymes in redox reactions in the cell. Generally, NAD is involved in catabolic reactions, while NADP is involved in anabolic reactions. Because of the positive charge on the nitrogen atom in the nicotinamide ring, the oxidized forms of these compounds are often depicted as NAD+ and NADP+, respectively. Most oxidation reactions in cells are accomplished by the removal of hydrogen atoms. In reactions where NAD or NADP participate, two hydrogen atoms are typically removed from the substrate. During the reduction of NAD+ (or NADP+) the molecule acquires two electrons and one proton, while the second proton is released into the medium. Thus a typical reaction involving NAD is in the form: NAD+ + 2H -> NADH + H+ Additional roles for NAD in the cell have been suggested, including involvement in transcriptional regulation, longevity, and age-associated diseases. In yeast, it has been shown that NAD affects longevity and transcriptional silencing through the regulation of the Sir2p family of NAD-dependent deacetylases [PMID 12648681, 14724176]. NAD is synthesized via two major pathway families in both prokaryotic and eukaryotic systems; the de novo pathway, and the salvage pathway. About this pathway As a general rule, most prokaryotes utilize the aspartate de novo pathway, in which the nicotinate moiety of NAD is synthesized from aspartate [PMID 11153263], while in eukaryotes, the de novo pathway starts with tryptophan [PMID 12062417] (NAD de novo biosynthesis II (from tryptophan)). The first attempt to elucidate a procaryotic pathway to NAD was reported by Ortega and Brown in 1960 [PMID 13731310]. They implicated (incorrectly) glycerol and a dicarboxylic acid as precursors in the synthesis of the pyridine ring of NAD in E. coli. Subsequent work by Chandler et al. [PMID 4321550] established that L-aspartate is the dicarboxylic acid precursor. Suzuki et al., in 1973, established that the three carbon precursor is dihydroxyacetone phosphate (DHAP) and not glycerol [PMID 4351074]. In addition, Andreoli et al demonstrated that quinolinate was a key intermediate in this pathway [PMID 14013029]. Eventually it became clear that quinolinate is indeed a precursor, not only in this pathway, but in all known NAD biosynthetic pathways. In plants: In plants current evidence strongly supports the NAD biosynthetic route from L-aspartate. However, the finding of gene homologs encoding enzymes of the early steps in the kynurenine pathway (NAD de novo biosynthesis II (from tryptophan) in the genome sequence of rice (Oryza sativa) does not rule out this pathway in monocotyledones and remains to be further investigated [PMID 16698895] [PMID 14977569]. The genome of the dicotyledonous plant Arabidopsis thaliana contains homologs to all genes that encode enzymatic steps in the corresponding bacterial pathway (this pathway). Many of those homologous sequences are found in cDNA databases [PMID 14593172] which indicates their transcription and functional role as protein encoding genes. The first reaction is the conversion of L-aspartate to iminoaspartate catalyzed by the L-aspartate oxidase (AO). This enzyme has been partially purified from cotton [PMID 6338879]. The cDNA has also been isolated from Arabidopsis thaliana and its molecular function confirmed through functional complementation of L-aspartate oxidase deficient E. coli mutants (nadB-) [PMID 16698895]. It should be pointed out that the catalyzed reaction differs from the enzyme of the same name, assigned to EC 1.4.3.16, which deaminates L-aspartate forming oxaloacetate and NH3. Comparable to the L-aspartate oxidase of Arabidopsis thaliana the quinolinate synthase (QS) of this plant has been identified using a genomic approach. It could be demonstrated that the recombinant protein complemented quinolinate synthase deficient E. coli mutants (nadA-) as well as the embryo-lethal phenotype of the homozygous allele in Arabidopsis [PMID 16698895]. The third reaction in the early steps of NAD biosynthesis from L-aspartate is catalyzed by quinolinate phosphoribosyltransferase (QPRtase) which has been isolated and characterized from different plants [PMID 4422841] [PMID 11198422] [PMID 16698895]. The enzyme catalyzes the formation of nicotinate mononucleotide (NaMN) the first intermediate that is also a component of the NAD recycling cycle [PMID 16714307]. The activity of the last two enzymes of the pathway, nicotinic-acid mononucleotide adenylyltransferase (NaMN-AT) and NAD synthase (NAD-S) has been determined in tobacco. For Arabidopsis thaliana those enzymes have been shown to exist as homologs in the genome, each of them encoded by a single gene [PMID 16698895] [PMID 14977569] but their biochemical function remains to be confirmed.
